Putative Transporters in Sulfitobacter guttiformis KCTC 32187
Subsystem of EMBL GEMs Sulfitobacter guttiformis KCTC 32187, a genome-scale metabolic model of Sulfitobacter guttiformis KCTC 32187. It holds 3 reactions.
The model file names no subsystems; reactions are grouped by the subsystem or pathway that their identifiers have in BiGG, VMH, KEGG or MetaCyc, so a group may be only a fragment of its pathway.

1. Cyanate transport via proton symport (CYNTt2)
   Cyanate [extracellular space] + H+ [extracellular space] -> Cyanate [cytosol] + H+ [cytosol]

2. D-glucarate transport via proton symport, reversible (GLCRt2r)
   D-Glucarate [extracellular space] + H+ [extracellular space] <-> D-Glucarate [cytosol] + H+ [cytosol]

3. 4-aminobutyrate/glutamate antiport (GLUABUTt7)
   4-Aminobutanoate [cytosol] + L-Glutamate [extracellular space] <-> L-Glutamate [cytosol] + 4-Aminobutanoate [extracellular space]